Protein translocation > chloroplast > inner envelope TIC translocation system > TIC-20 complex > component Tic100
Solanum tuberosum, MapMan bin assignment (PLAZA 5.0)

Identifier: 23.1.3.1.3
Parent bin: Protein translocation > chloroplast > inner envelope TIC translocation system > TIC-20 complex

Genes assigned to this bin (1):
- LOC102591560 (protein TIC 100)
